Folate Metabolism in Haemophilus paracuniculus CCUG 43573
Subsystem of EMBL GEMs Haemophilus paracuniculus CCUG 43573, a genome-scale metabolic model of Haemophilus paracuniculus CCUG 43573. It holds 10 reactions and 6 genes.
The model file names no subsystems; reactions are grouped by the subsystem or pathway that their identifiers have in BiGG, VMH, KEGG or MetaCyc, so a group may be only a fragment of its pathway.

- 7,8-Dihydrofolate + Nicotinamide adenine dinucleotide phosphate <-> Nicotinamide adenine dinucleotide phosphate - reduced + Folate in the cytosol. Dihydrofolate reductase, encoded by WP_078236800.1.
- Glycolaldehyde + H2O + Nicotinamide adenine dinucleotide -> Glycolate + 2 H+ + Nicotinamide adenine dinucleotide - reduced in the cytosol. Glycolaldehyde dehydrogenase (EC 1.2.1.21), no gene assigned.
- ATP + 2 Amino 4 hydroxy 6 hydroxymethyl 7 8 dihydropteridine -> AMP + H+ + 2 Amino 4 hydroxy 6 hydroxymethyl 7 8 dihydropteridine diphosphate in the cytosol. 2-amino-4-hydroxy-6-hydroxymethyldihydropteridine diphosphokinase, no gene assigned.
- 4-Aminobenzoate + 2 Amino 4 hydroxy 6 hydroxymethyl 7 8 dihydropteridine diphosphate -> Dihydropteroate + Diphosphate in the cytosol. Dihydropteroate synthase (EC 2.5.1.15), encoded by WP_078235697.1.
- 5,10-Methylenetetrahydrofolate + Nicotinamide adenine dinucleotide phosphate <-> 5,10-Methenyltetrahydrofolate + Nicotinamide adenine dinucleotide phosphate - reduced in the cytosol. Methylenetetrahydrofolate dehydrogenase (NADP) (EC 1.5.1.5), encoded by WP_078236754.1.
- H2O + 5,10-Methenyltetrahydrofolate <-> 10-Formyltetrahydrofolate + H+ in the cytosol. Methenyltetrahydrofolate cyclohydrolase (EC 3.5.4.9), encoded by WP_078236754.1.
- H2O + 5,10-Methenyltetrahydrofolate -> 5-Formyltetrahydrofolate + H+ in the cytosol. Tetrahydrofolate aminomethyltransferase (EC 2.1.2.10), encoded by WP_078236483.1.
- 5-Formyltetrahydrofolate + H+ -> H2O + 5,10-Methenyltetrahydrofolate in the cytosol. Aminomethyltransferase (EC 2.1.2.10), encoded by WP_078236465.1.
- 2 H+ + 5,10-Methylenetetrahydrofolate + Nicotinamide adenine dinucleotide - reduced -> 5-Methyltetrahydrofolate + Nicotinamide adenine dinucleotide in the cytosol. 5,10-methylenetetrahydrofolate reductase (NADH) (EC 1.5.1.20), encoded by WP_078236890.1.
- H+ + 5,10-Methylenetetrahydrofolate + Nicotinamide adenine dinucleotide - reduced -> 5-Methyltetrahydrofolate + Nicotinamide adenine dinucleotide in the cytosol. 5,10-methylenetetrahydrofolate reductase (NADH) (EC 1.5.1.20), encoded by WP_078236890.1.